Sphingolipid metabolism in Pomatostomus ruficeps

Class: Lipid metabolism. Proteins placed by automatic annotation (unreviewed entries).

Member: sphingomyelin phosphodiesterase (EC 3.1.4.12). Genes: Smpd3 (POSRUF_R05799, A0A7L2TFD2)
  a sphingomyelin + H2O = phosphocholine + an N-acylsphing-4-enine + H(+) [RHEA:19253]
  an N-(acyl)-sphingosylphosphocholine + H2O = an N-acyl-sphingoid base + phosphocholine + H(+) [RHEA:45300]
  1-hexadecanoyl-sn-glycero-3-phosphocholine + H2O = 1-hexadecanoyl-sn-glycerol + phosphocholine + H(+) [RHEA:41119]
  1-O-octadecyl-sn-glycero-3-phosphocholine + H2O = 1-O-octadecyl-sn-glycerol + phosphocholine + H(+) [RHEA:39923]
  a sphingosylphosphocholine + H2O = a sphingoid base + phosphocholine + H(+) [RHEA:45296]
  N-(hexadecanoyl)-sphing-4-enine-1-phosphocholine + H2O = N-hexadecanoylsphing-4-enine + phosphocholine + H(+) [RHEA:45644]
  N-(tetracosanoyl)-sphing-4-enine-1-phosphocholine + H2O = N-tetracosanoyl-sphing-4-enine + phosphocholine + H(+) [RHEA:45324]
  N-(15Z-tetracosenoyl)sphing-4-enine-1-phosphocholine + H2O = N-(15Z-tetracosenoyl)-sphing-4-enine + phosphocholine + H(+) [RHEA:45320]
Member: ceramidase (EC 3.5.1.23). Genes: Acer1 (POSRUF_R05105, A0A7L2TMJ1), Acer3 (POSRUF_R03909, A0A7L2TT20)
  an N-acylsphing-4-enine + H2O = sphing-4-enine + a fatty acid [RHEA:20856]
  N-(9Z-octadecenoyl)-sphing-4-enine + H2O = sphing-4-enine + (9Z)-octadecenoate [RHEA:41299]
  an N-acylsphinganine + H2O = sphinganine + a fatty acid [RHEA:33551]
Member. Genes: Cers2 (POSRUF_R08666, A0A7L2TNC0), Cers4 (POSRUF_R10852, A0A7L2TWP9), Cers5 (POSRUF_R03319, A0A7L2TWY7)
  sphinganine + octadecanoyl-CoA = N-(octadecanoyl)-sphinganine + CoA + H(+) [RHEA:36547]
Other members. Genes: Sptssb_0 (POSRUF_R08094, A0A7L2TAC9), Sptssb_1 (POSRUF_R11678, A0A7L2TBJ5)
